Pathway: Fructose and mannose metabolism - Pectobacterium quasiaquaticum
KEGG pathway pqu00051
Organism: Pectobacterium quasiaquaticum (Prokaryotes > Bacteria > Enterobacteria > Pectobacterium)
Projected from a reference pathway through KEGG orthologs, so not all of it need apply to this organism.
Class: Metabolism > Carbohydrate metabolism

## Reactions
- D-Fructose 6-phosphate <=> D-Mannose 6-phosphate. D-Mannose 6-phosphate <=> D-Fructose 6-phosphate (R00772, EC 5.3.1.8). Catalysed by mannose-6-phosphate isomerase: manA (IG609_010070).
- D-Fructose => D-Fructose 6-phosphate. ATP + D-Fructose <=> ADP + D-Fructose 6-phosphate (R00760, EC 2.7.1.4). Catalysed by fructokinase: IG609_002065, IG609_016690.
- D-Fructose 6-phosphate => D-Fructose 1,6-bisphosphate. ATP + D-Fructose 6-phosphate <=> ADP + D-Fructose 1,6-bisphosphate (R00756, EC 2.7.1.11). Catalysed by 6-phosphofructokinase 1: pfkA (IG609_000595), IG609_009670.
- D-Fructose 1,6-bisphosphate => D-Fructose 6-phosphate. D-Fructose 1,6-bisphosphate + H2O <=> D-Fructose 6-phosphate + Orthophosphate (R00762, EC 3.1.3.11). Catalysed by fructose-1,6-bisphosphatase II: glpX (IG609_000680); fructose-1,6-bisphosphatase I: fbp (IG609_017530).
- D-Fructose 1,6-bisphosphate <=> D-Glyceraldehyde 3-phosphate. D-Fructose 1,6-bisphosphate <=> Glycerone phosphate + D-Glyceraldehyde 3-phosphate (R01068, EC 4.1.2.13). Catalysed by fructose-bisphosphate aldolase, class II: fbaA (IG609_017455).
- D-Glyceraldehyde 3-phosphate <=> Glycerone phosphate (R01015, EC 5.3.1.1). Catalysed by triosephosphate isomerase (TIM): tpiA (IG609_000660), IG609_016200.
- D-Fructose 1-phosphate <=> Glycerone phosphate + D-Glyceraldehyde (R02568, EC 4.1.2.13). Catalysed by fructose-bisphosphate aldolase, class II: fbaA.
- D-Fructose 1-phosphate => D-Fructose 1,6-bisphosphate. ATP + D-Fructose 1-phosphate <=> ADP + D-Fructose 1,6-bisphosphate (R13203, EC 2.7.1.56). Catalysed by 1-phosphofructokinase: fruK (IG609_007900).
- D-Fructose => D-Fructose 1-phosphate. Protein N(pi)-phospho-L-histidine + D-Fructose <=> Protein histidine + D-Fructose 1-phosphate (R03232, EC 2.7.1.202). Catalysed by fructose PTS system EIIBC or EIIC component: fruA (IG609_007905).
- D-Mannose => D-Mannose 6-phosphate. Protein N(pi)-phospho-L-histidine + D-Mannose <=> Protein histidine + D-Mannose 6-phosphate (R02630, EC 2.7.1.191). Catalysed by mannose PTS system EIIAB component: manX (IG609_009525); mannose PTS system EIIC component: IG609_009520; mannose PTS system EIID component: IG609_009515.
- L-Rhamnose <=> L-Rhamnulose (R02437, EC 5.3.1.14). Catalysed by L-rhamnose isomerase: IG609_002320.
- L-Rhamnulose => L-Rhamnulose 1-phosphate. ATP + L-Rhamnulose <=> ADP + L-Rhamnulose 1-phosphate (R03014, EC 2.7.1.5). Catalysed by rhamnulokinase: rhaB (IG609_002325).
- L-Rhamnulose 1-phosphate => (S)-Lactaldehyde + Glycerone phosphate. L-Rhamnulose 1-phosphate <=> Glycerone phosphate + (S)-Lactaldehyde (R02263, EC 4.1.2.19). Catalysed by rhamnulose-1-phosphate aldolase: rhaD (IG609_002315).
- alpha-D-Glucose <=> D-Fructose (R00878, EC 5.3.1.5). Catalysed by xylose isomerase: xylA (IG609_019705).
- D-Allose 6-phosphate <=> D-Allulose 6-phosphate (R09030, EC 5.3.1.6). Catalysed by ribose 5-phosphate isomerase B: rpiB (IG609_016215).
- L-Fucose => L-Fucono-1,5-lactone. L-Fucose + NAD+ <=> L-Fucono-1,5-lactone + NADH + H+ (R08926, EC 1.1.1.122). Catalysed by D-threo-aldose 1-dehydrogenase: IG609_001210.
- D-Mannitol 1-phosphate <=> D-Fructose 6-phosphate. D-Mannitol 1-phosphate + NAD+ <=> D-Fructose 6-phosphate + NADH + H+ (R00758, EC 1.1.1.17). Catalysed by mannitol-1-phosphate 5-dehydrogenase: IG609_019750.
- D-Mannitol 1-phosphate <=> Mannitol. D-Mannitol 1-phosphate + H2O <=> Mannitol + Orthophosphate (R02167, EC 3.1.3.22). Catalysed by mannitol-1-/sugar-/sorbitol-6-phosphatase: IG609_006510; mannitol-1-/sugar-/sorbitol-6-/2-deoxyglucose-6-phosphatase: hxpB (IG609_009455).
- Mannitol => D-Mannitol 1-phosphate. Protein N(pi)-phospho-L-histidine + Mannitol <=> Protein histidine + D-Mannitol 1-phosphate (R02704, EC 2.7.1.197). Catalysed by mannitol PTS system EIICBA or EIICB component: IG609_019755.
